One subsystem of EMBL GEMs Methylobacterium gossipiicola Gh 105, a genome-scale metabolic model of Methylobacterium gossipiicola Gh 105: 135 reactions and 113 genes.
The model file names no subsystems; reactions are grouped by the subsystem or pathway that their identifiers have in BiGG, VMH, KEGG or MetaCyc, so a group may be only a fragment of its pathway.

1. Acyl-carrier protein synthase, EC 2.7.8.7
   Apoprotein + CoA -> Acyl carrier protein + H+ + Adenosine 3',5'-bisphosphate  (cytosol)
   Genes: WP_091968831.1 or WP_091969806.1

2. 4-amino-4-deoxychorismate synthase, EC 2.6.1.85
   Chorismate + L-Glutamine -> 4-amino-4-deoxychorismate + L-Glutamate  (cytosol)
   Genes: (WP_091967622.1 and WP_091969650.1) or (WP_091969650.1 and WP_091969652.1)

3. 4-aminobenzoate synthase, EC 4.1.3.38
   4-amino-4-deoxychorismate -> 4-Aminobenzoate + H+ + Pyruvate  (cytosol)
   Genes: WP_091969653.1 or WP_091971801.1

4. Dihydropteroate synthase, EC 2.5.1.15
   4-Aminobenzoate + 6-hydroxymethyl-dihydropterin pyrophosphate -> Dihydropteroate + Diphosphate  (cytosol)
   Genes: WP_091971016.1

5. Dihydrofolate synthase, EC 6.3.2.17
   ATP + Dihydropteroate + L-Glutamate -> ADP + 7,8-Dihydrofolate + H+ + Phosphate  (cytosol)
   Genes: WP_091970201.1 or WP_091971016.1

6. Dihydrofolate reductase, EC 1.5.1.3
   7,8-Dihydrofolate + H+ + NADPH <-> NADP+ + 5,6,7,8-Tetrahydrofolate  (cytosol)
   Genes: WP_091974737.1

7. Gamma-glutamylcysteine synthetase, EC 6.3.2.2
   ATP + L-Cysteine + L-Glutamate -> ADP + Gamma-L-Glutamyl-L-cysteine + H+ + Phosphate  (cytosol)

8. Glutathione synthetase, EC 6.3.2.3
   ATP + Gamma-L-Glutamyl-L-cysteine + Glycine -> ADP + Reduced glutathione + H+ + Phosphate  (cytosol)
   Genes: WP_091974458.1

9. Formaldehyde glutathione ligase (spontaneous), EC 4.4.1.22
   Formaldehyde + Reduced glutathione <-> Hydroxymethylglutathione  (cytosol)
   Genes: none (spontaneous)

10. Formaldehyde dehydrogenase, EC 1.1.1, 1.1.1.284
   Hydroxymethylglutathione + NAD+ <-> S-Formylglutathione + H+ + NADH  (cytosol)
   Genes: WP_091968779.1

11. S-Formylglutathione hydralase, EC 3.1.2.12
   S-Formylglutathione + H2O -> Formate + Reduced glutathione + H+  (cytosol)
   Genes: WP_091968781.1

12. Glutathione oxidoreductase, EC 1.8.1.7
   Oxidized glutathione + H+ + NADPH <-> 2 Reduced glutathione + NADP+  (cytosol)
   Genes: WP_091968329.1

13. Glutamyl-tRNA synthetase, EC 6.1.1.24
   ATP + L-Glutamate + TRNA (Glu) -> AMP + L-Glutamyl-tRNA(Glu) + Diphosphate  (cytosol)
   Genes: WP_091968983.1 or WP_091969851.1 or WP_091970193.1

14. Glutamyl-tRNA reductase, EC 1.2.1.70
   L-Glutamyl-tRNA(Glu) + H+ + NADPH -> L-Glutamate 1-semialdehyde + NADP+ + TRNA (Glu)  (cytosol)

15. Glutamate-1-semialdehyde aminotransferase, EC 5.4.3.8
   L-Glutamate 1-semialdehyde <-> 5-Amino-4-oxopentanoate  (cytosol)

16. Porphobilinogen synthase, EC 4.2.1.24
   2 5-Amino-4-oxopentanoate -> H+ + 2 H2O + Porphobilinogen  (cytosol)
   Genes: WP_091975143.1

17. Hydroxymethylbilane synthase, EC 4.3.1.8
   H2O + 4 Porphobilinogen -> Hydroxymethylbilane + 4 Ammonium  (cytosol)
   Genes: WP_091973827.1

18. Uroporphyrinogen-III synthase, EC 4.2.1.75
   Hydroxymethylbilane -> H2O + Uroporphyrinogen III  (cytosol)

19. Uroporphyrinogen methyltransferase, EC 2.1.1.107
   2 S-Adenosyl-L-methionine + Uroporphyrinogen III -> 2 S-Adenosyl-L-homocysteine + Dihydrosirohydrochlorin + H+  (cytosol)
   Genes: WP_091974893.1

20. Sirohydrochlorin dehydrogenase (NAD), EC 1.3.1.76
   Dihydrosirohydrochlorin + NAD+ -> H+ + NADH + Sirohydrochlorin  (cytosol)
   Genes: WP_091974893.1

21. Sirohydrochlorin ferrochelatase, EC 4.99.1.4
   Fe2+ + Sirohydrochlorin -> 3 H+ + Siroheme  (cytosol)
   Genes: WP_091974893.1

22. Uroporphyrinogen decarboxylase (uroporphyrinogen III), EC 4.1.1.37
   4 H+ + Uroporphyrinogen III -> 4 CO2 + Coproporphyrinogen III  (cytosol)
   Genes: WP_091971508.1

23. Coproporphyrinogen oxidase (O2 required), EC 1.3.3.3
   Coproporphyrinogen III + 2 H+ + O2 -> 2 CO2 + 2 H2O + Protoporphyrinogen IX  (cytosol)
   Genes: WP_091974021.1

24. Protoporphyrinogen oxidase (aerobic), EC 1.3.3.4
   1.5 O2 + Protoporphyrinogen IX -> 3 H2O + Protoporphyrin  (cytosol)
   Genes: WP_091967778.1 or WP_091971511.1

25. Ferrochelatase, EC 4.99.1.1
   Fe2+ + Protoporphyrin -> 2 H+ + Protoheme  (cytosol)
   Genes: WP_091971536.1

26. Heme O synthase, EC 2.5.1.-
   Farnesyl diphosphate + H2O + Protoheme -> Heme O + Diphosphate  (cytosol)
   Genes: WP_091968038.1

27. Oxygen Independent coproporphyrinogen-III oxidase, EC 1.3.99.22
   2 S-Adenosyl-L-methionine + Coproporphyrinogen III -> 2 CO2 + 2 5'-Deoxyadenosine + 2 L-Methionine + Protoporphyrinogen IX  (cytosol)
   Genes: WP_091971232.1

28. 5'-deoxyadenosine nuclosidase
   5'-Deoxyadenosine + H2O -> 5'-deoxyribose + Adenine  (cytosol)

29. O-Phospho-4-hydroxy-L-threonine:2-oxoglutarate aminotransferase, EC 2.6.1.52
   L-Glutamate + 2-Oxo-3-hydroxy-4-phosphobutanoate <-> 2-Oxoglutarate + O-Phospho-4-hydroxy-L-threonine  (cytosol)

30. 4-Hydroxy-L-threonine synthase, EC 4.2.3.1
   H2O + O-Phospho-4-hydroxy-L-threonine -> 4-Hydroxy-L-threonine + Phosphate  (cytosol)
   Genes: WP_091968017.1

31. S-adenosylmethione:2-demthylmenaquinole methyltransferase (menaquinone 8), EC 2.1.1.163
   2-Demethylmenaquinol 8 + S-Adenosyl-L-methionine -> S-Adenosyl-L-homocysteine + H+ + Menaquinol 8  (cytosol)
   Genes: WP_091968603.1 or WP_091971177.1 or WP_091971826.1

32. 4-amino-2-methyl-5-phosphomethylpyrimidine synthetase
   5-amino-1-(5-phospho-D-ribosyl)imidazole + H2O -> 4-Amino-2-methyl-5-phosphomethylpyrimidine + 2 Formate + 4 H+  (cytosol)
   Genes: WP_091970347.1

33. Phosphomethylpyrimidine kinase, EC 2.7.4.7
   4-Amino-2-methyl-5-phosphomethylpyrimidine + ATP -> 2-Methyl-4-amino-5-hydroxymethylpyrimidine diphosphate + ADP  (cytosol)
   Genes: WP_091969917.1 or WP_091974394.1

34. 2-Methyl-4-amino-5-hydroxymethylpyrimidine diphosphatase
   2-Methyl-4-amino-5-hydroxymethylpyrimidine diphosphate + H2O -> 4-Amino-2-methyl-5-phosphomethylpyrimidine + H+ + Phosphate  (cytosol)
   Genes: WP_091973487.1

35. Thiamine-phosphate diphosphorylase, EC 2.5.1.3
   2-Methyl-4-amino-5-hydroxymethylpyrimidine diphosphate + 4-Methyl-5-(2-phosphoethyl)-thiazole + H+ -> Diphosphate + Thiamin monophosphate  (cytosol)
   Genes: WP_091969915.1 or WP_091974394.1

36. Thiamine-phosphate kinase, EC 2.7.4.16
   ATP + Thiamin monophosphate -> ADP + Thiamine diphosphate  (cytosol)
   Genes: WP_091967698.1

37. 4-amino-2-methyl-5-phosphomethylpyrimidine synthetase
   5-amino-1-(5-phospho-D-ribosyl)imidazole + H2O + NAD+ -> 4-Amino-2-methyl-5-phosphomethylpyrimidine + 2 Formate + 3 H+ + NADH  (cytosol)
   Genes: WP_091970347.1

38. L-aspartate oxidase, EC 1.5.99
   L-Aspartate + Fumarate -> H+ + Iminoaspartate + Succinate  (cytosol)
   Genes: WP_091969909.1

39. Quinolinate synthase, EC 2.5.1.72
   Dihydroxyacetone phosphate + Iminoaspartate -> 2 H2O + Phosphate + Quinolinate  (cytosol)
   Genes: WP_091969911.1

40. Nicotinate-nucleotide diphosphorylase (carboxylating), EC 2.4.2.19
   2 H+ + 5-Phospho-alpha-D-ribose 1-diphosphate + Quinolinate -> CO2 + Nicotinate D-ribonucleotide + Diphosphate  (cytosol)
   Genes: WP_091969907.1

41. Biotin synthase (ala-L producing)
   L-Cysteine + Dethiobiotin -> L-Alanine + Biotin + 2 H+  (cytosol)
   Genes: WP_091969502.1

42. Alanine transaminase
   L-Alanine + Pyridoxal 5'-phosphate -> Pyridoxamine 5'-phosphate + Pyruvate  (cytosol)
   Genes: WP_091967684.1

43. Hypothetical enyme, EC 3.1.3.74
   H2O + Pyridoxamine 5'-phosphate -> Phosphate + Pyridoxamine  (cytosol)

44. Pyridoxamine kinase, EC 2.7.1.35
   ATP + Pyridoxamine -> ADP + H+ + Pyridoxamine 5'-phosphate  (cytosol)
   Genes: WP_091970282.1

45. Pyridoxamine 5'-phosphate oxidase, EC 1.4.3.5
   H2O + O2 + Pyridoxamine 5'-phosphate -> Hydrogen peroxide + Ammonium + Pyridoxal 5'-phosphate  (cytosol)
   Genes: WP_091974991.1

46. D-alanine transaminase
   D-Alanine + Pyridoxal 5'-phosphate -> Pyridoxamine 5'-phosphate + Pyruvate  (cytosol)
   Genes: WP_091967684.1

47. Pyridoxal 5-phosphate phosphatase, EC 3.1.3.74
   H2O + Pyridoxal 5'-phosphate -> Phosphate + Pyridoxal  (cytosol)
   Genes: WP_091970282.1 or WP_091973487.1

48. Pyridoxal kinase, EC 2.7.1.35
   ATP + Pyridoxal -> ADP + H+ + Pyridoxal 5'-phosphate  (cytosol)
   Genes: WP_091970282.1

49. Biotin synthase, EC 2.8.1.6
   Dethiobiotin + 2 Sulfur <-> Biotin + Hydrogen sulfide  (cytosol)

50. Biotin synthase, EC 2.8.1.6
   S-Adenosyl-L-methionine + Dethiobiotin + Sulfur -> Biotin + 5'-Deoxyadenosine + H+ + L-Methionine  (cytosol)
   Genes: WP_091969502.1

51. Cyclic pyranopterin monophosphate synthase, EC 4.1.99.18
   GTP + H2O -> Cyclic pyranopterin monophosphate + Diphosphate  (cytosol)
   Genes: (WP_091967613.1 and WP_091970987.1) or (WP_091967613.1 and WP_091974725.1)

52. Molybdopterin synthase
   Cyclic pyranopterin monophosphate + Cu2+ + 2 MoaD Protein with thiocarboxylate -> 5 H+ + 2 MoaD Protein with carboxylate + Molybdopterin  (cytosol)

53. Molybdopterin synthase sulfurylase
   ATP + H+ + MoaD Protein with carboxylate -> MoaD Protein with bound AMP + Diphosphate  (cytosol)

54. MoaD sulfuration (nadh, assumed)
   IscS with bound sulfur + MoaD Protein with bound AMP + NADH -> AMP + IscS sulfur acceptor protein + MoaD Protein with thiocarboxylate + NAD+  (cytosol)

55. ISC Cysteine desulfuration
   L-Cysteine + IscS sulfur acceptor protein -> L-Alanine + IscS with bound sulfur  (cytosol)
   Genes: WP_091974982.1

56. Thiazole phosphate synthesis
   ATP + Dehydroglycine + 1-deoxy-D-xylulose 5-phosphate + H+ + IscS with bound sulfur + NADPH -> 4-Methyl-5-(2-phosphoethyl)-thiazole + AMP + CO2 + 2 H2O + IscS sulfur acceptor protein + NADP+ + Diphosphate  (cytosol)

57. Molybdopterin adenylyltransferase, EC 2.7.7.75
   ATP + H+ + Molybdopterin -> Adenylated molybdopterin + Diphosphate  (cytosol)
   Genes: WP_091969891.1

58. Bis-molybdenum cofactor synthase
   Molybdenum cofactor + Adenylated molybdopterin -> AMP + Bis-molybdenum cofactor + Cu2+  (cytosol)
   Genes: WP_091967610.1 or WP_091972420.1

59. Bis-molybdopterin guanine dinucleotide synthase (single GDP)
   Bis-molybdenum cofactor + GTP + H+ -> Bis-molybdopterin mono-guanine dinucleotide + Diphosphate  (cytosol)
   Genes: WP_091973953.1 or (WP_091972486.1 and WP_091973953.1)

60. Bis-molybdopterin guanine dinucleotide synthase
   Bis-molybdopterin mono-guanine dinucleotide + GTP + H+ -> Bis-molybdopterin guanine dinucleotide + Diphosphate  (cytosol)
   Genes: WP_091973953.1 or (WP_091972486.1 and WP_091973953.1)

61. Molybdenum cofactor synthase
   2 H+ + Molybdate + Adenylated molybdopterin -> AMP + Cu2+ + H2O + Molybdenum cofactor  (cytosol)
   Genes: WP_091967610.1 or WP_091972420.1

62. 3,4-Dihydroxy-2-butanone-4-phosphate synthase, EC 4.1.99.12
   D-Ribulose 5-phosphate -> 3,4-dihydroxy-2-butanone 4-phosphate + Formate + H+  (cytosol)
   Genes: WP_091969724.1

63. Riboflavin synthase, EC 2.5.1.78
   4-(1-D-Ribitylamino)-5-aminouracil + 3,4-dihydroxy-2-butanone 4-phosphate -> 6,7-Dimethyl-8-(1-D-ribityl)lumazine + 2 H2O + Phosphate  (cytosol)
   Genes: WP_091967693.1

64. Riboflavin synthase, EC 2.5.1.9
   2 6,7-Dimethyl-8-(1-D-ribityl)lumazine -> 4-(1-D-Ribitylamino)-5-aminouracil + Riboflavin  (cytosol)
   Genes: WP_091967690.1 or WP_091967693.1

65. Riboflavin kinase, EC 2.7.1.26
   ATP + Riboflavin -> ADP + FMN + H+  (cytosol)
   Genes: WP_091971556.1 or WP_091974522.1

66. FMN adenylyltransferase, EC 2.7.7.2
   ATP + FMN + H+ -> FAD + Diphosphate  (cytosol)
   Genes: WP_091971556.1

67. FMN reductase, EC 1.5.1.42
   FMN + H+ + NADH -> Reduced FMN + NAD+  (cytosol)
   Genes: WP_091971514.1 or WP_091972855.1

68. FMN reductase, EC 1.5.1.39
   FMN + H+ + NADPH -> Reduced FMN + NADP+  (cytosol)
   Genes: WP_091971514.1

69. 1,4-dihydroxy-2-napthoyl-CoA synthase
   H+ + O-Succinylbenzoyl-CoA -> 1,4-dihydroxy-2-napthoyl-CoA + H2O  (cytosol)

70. 1,4-dihydroxy-2-napthoyl-CoA thioesterase
   1,4-dihydroxy-2-napthoyl-CoA + H2O -> CoA + 1,4-Dihydroxy-2-naphthoate + H+  (cytosol)
   Genes: WP_091968891.1

71. 1,4-dihydroxy-2-naphthoate octaprenyltransferase
   1,4-Dihydroxy-2-naphthoate + All-trans-Octaprenyl diphosphate -> 2-Demethylmenaquinone 8 + CO2 + H+ + Diphosphate  (cytosol)

72. S-adenosylmethione:2-demethylmenaquinone methyltransferase
   2-Demethylmenaquinone 8 + S-Adenosyl-L-methionine -> S-Adenosyl-L-homocysteine + H+ + Menaquinone 8  (cytosol)
   Genes: WP_091971177.1

73. 1-Deoxy-D-xylulose kinase, EC 2.7.1
   ATP + 1-deoxy-D-xylulose -> ADP + 1-deoxy-D-xylulose 5-phosphate + H+  (cytosol)

74. 1-deoxy-D-xylulose reductoisomerase, EC 1.1.1.267
   1-deoxy-D-xylulose 5-phosphate + H+ + NADPH -> 2-C-methyl-D-erythritol 4-phosphate + NADP+  (cytosol)
   Genes: WP_091969826.1

75. 2-C-methyl-D-erythritol 4-phosphate cytidylyltransferase, EC 2.7.7.60
   2-C-methyl-D-erythritol 4-phosphate + CTP + H+ -> 4-(cytidine 5'-diphospho)-2-C-methyl-D-erythritol + Diphosphate  (cytosol)
   Genes: WP_091969397.1

76. 4-(cytidine 5'-diphospho)-2-C-methyl-D-erythritol kinase, EC 2.7.1.148
   4-(cytidine 5'-diphospho)-2-C-methyl-D-erythritol + ATP -> 2-phospho-4-(cytidine 5'-diphospho)-2-C-methyl-D-erythritol + ADP + H+  (cytosol)
   Genes: WP_091969881.1

77. 2-C-methyl-D-erythritol 2,4-cyclodiphosphate synthase, EC 4.6.1.12
   2-phospho-4-(cytidine 5'-diphospho)-2-C-methyl-D-erythritol -> 2-C-methyl-D-erythritol 2,4-cyclodiphosphate + CMP  (cytosol)
   Genes: WP_091969395.1

78. 2C-methyl-D-erythritol 2,4 cyclodiphosphate dehydratase
   2-C-methyl-D-erythritol 2,4-cyclodiphosphate + NADH -> 1-hydroxy-2-methyl-2-(E)-butenyl 4-diphosphate + H2O + NAD+  (cytosol)
   Genes: WP_091971566.1 or WP_091975332.1

79. 1-hydroxy-2-methyl-2-(E)-butenyl 4-diphosphate reductase (dmpp), EC 1.17.1.2
   H+ + 1-hydroxy-2-methyl-2-(E)-butenyl 4-diphosphate + NADH -> Dimethylallyl diphosphate + H2O + NAD+  (cytosol)
   Genes: WP_091967871.1 or WP_091972231.1

80. Dimethylallyltranstransferase, EC 2.5.1.1
   Dimethylallyl diphosphate + Isopentenyl diphosphate -> Geranyl diphosphate + Diphosphate  (cytosol)
   Genes: WP_091969877.1 or WP_091974244.1

81. Geranyltranstransferase, EC 2.5.1.10
   Geranyl diphosphate + Isopentenyl diphosphate -> Farnesyl diphosphate + Diphosphate  (cytosol)
   Genes: WP_091969601.1 or WP_091969877.1 or WP_091974244.1

82. Octaprenyl pyrophosphate synthase, EC 2.5.1.90
   Farnesyl diphosphate + 5 Isopentenyl diphosphate -> All-trans-Octaprenyl diphosphate + 5 Diphosphate  (cytosol)
   Genes: WP_091969877.1

83. Undecaprenyl diphosphate synthase, EC 2.5.1, 2.5.1.31, 2.5.1.
   Farnesyl diphosphate + 8 Isopentenyl diphosphate -> 8 Diphosphate + Undecaprenyl diphosphate  (cytosol)
   Genes: WP_091969822.1

84. 1-hydroxy-2-methyl-2-(E)-butenyl 4-diphosphate reductase (ipdp), EC 1.17.1.2
   H+ + 1-hydroxy-2-methyl-2-(E)-butenyl 4-diphosphate + NADH -> H2O + Isopentenyl diphosphate + NAD+  (cytosol)
   Genes: WP_091967871.1 or WP_091972231.1

85. Thiazole phosphate synthesis
   ATP + L-Cysteine + 1-deoxy-D-xylulose 5-phosphate + L-Tyrosine -> 4-Methyl-5-(2-phosphoethyl)-thiazole + L-Alanine + AMP + CO2 + H+ + H2O + Diphosphate + 4-Hydroxy-benzyl alcohol  (cytosol)
   Genes: WP_091974343.1 or WP_091974347.1

86. Erythrose 4-phosphate dehydrogenase, EC 1.2.1.72
   D-Erythrose 4-phosphate + H2O + NAD+ <-> 4-Phospho-D-erythronate + 2 H+ + NADH  (cytosol)
   Genes: WP_091972577.1

87. Erythronate 4-phosphate (4per) dehydrogenase, EC 1.1.1.290
   4-Phospho-D-erythronate + NAD+ <-> H+ + NADH + 2-Oxo-3-hydroxy-4-phosphobutanoate  (cytosol)

88. GDP diphosphokinase, EC 2.7.6.5
   ATP + GDP -> AMP + H+ + Guanosine 3',5'-bis(diphosphate)  (cytosol)
   Genes: WP_091971785.1

89. Guanosine-3',5'-bis(diphosphate) 3'-diphosphatase, EC 3.1.7.2
   H2O + Guanosine 3',5'-bis(diphosphate) -> GDP + Diphosphate  (cytosol)
   Genes: WP_091971785.1

90. Glutathione hydralase (periplasmic), EC 3.4.19, 3.4.19.13
   Reduced glutathione + H2O -> Cys-Gly + L-Glutamate  (periplasm)
   Genes: WP_091971423.1

91. GTP cyclohydrolase I, EC 3.5.4.16
   GTP + H2O -> 2-Amino-4-hydroxy-6-(erythro-1,2,3-trihydroxypropyl)dihydropteridine triphosphate + Formate + H+  (cytosol)
   Genes: WP_091973454.1 or WP_091974791.1

92. Dihydroneopterin triphosphate pyrophosphatase, EC 3.6.1.67
   2-Amino-4-hydroxy-6-(erythro-1,2,3-trihydroxypropyl)dihydropteridine triphosphate + H2O -> Dihydroneopterin monophosphate + H+ + Diphosphate  (cytosol)
   Genes: WP_091968392.1 or WP_091969112.1 or WP_091971208.1

93. Dihydroneopterin monophosphate dephosphorylase, EC 3.6.1.-
   Dihydroneopterin monophosphate + H2O -> Dihydroneopterin + Phosphate  (cytosol)
   Genes: WP_091968392.1 or WP_091971208.1 or WP_091974987.1

94. Dihydroneopterin aldolase reversible, EC 4.1.2.25
   Dihydroneopterin <-> 6-hydroxymethyl dihydropterin + Glycolaldehyde  (cytosol)

95. 6-hydroxymethyl-dihydropterin pyrophosphokinase, EC 2.7.6.3
   6-hydroxymethyl dihydropterin + ATP -> 6-hydroxymethyl-dihydropterin pyrophosphate + AMP + H+  (cytosol)
   Genes: WP_091971020.1

96. GTP cyclohydrolase II (25drapp), EC 3.5.4.25
   GTP + 3 H2O -> 2,5-Diamino-6-(ribosylamino)-4-(3H)-pyrimidinone 5'-phosphate + Formate + 2 H+ + Diphosphate  (cytosol)
   Genes: WP_091969724.1

97. Diaminohydroxyphosphoribosylaminopryrimidine deaminase (25drapp), EC 3.5.4.26
   2,5-Diamino-6-(ribosylamino)-4-(3H)-pyrimidinone 5'-phosphate + H+ + H2O -> 5-Amino-6-(5'-phosphoribosylamino)uracil + Ammonium  (cytosol)
   Genes: WP_091968280.1

98. 5-amino-6-(5-phosphoribosylamino)uracil reductase, EC 1.1.1.193
   5-Amino-6-(5'-phosphoribosylamino)uracil + H+ + NADPH -> 5-Amino-6-(5'-phosphoribitylamino)uracil + NADP+  (cytosol)
   Genes: WP_091968280.1

99. Pyrimidine phosphatase, EC 3.1.3.-
   5-Amino-6-(5'-phosphoribitylamino)uracil + H2O -> 4-(1-D-Ribitylamino)-5-aminouracil + Phosphate  (cytosol)

100. GTP diphosphokinase, EC 2.7.6.5
   ATP + GTP -> AMP + Guanosine 3'-diphosphate 5'-triphosphate + H+  (cytosol)
   Genes: WP_091971785.1 or WP_091975241.1

101. Guanosine 3'-diphosphate 5'-triphosphate 3'-diphosphatase, EC 3.1.7.2
   Guanosine 3'-diphosphate 5'-triphosphate + H2O -> GTP + Diphosphate  (cytosol)
   Genes: WP_091971785.1

102. Hydroxymethylpyrimidine kinase (ATP), EC 2.7.1.49
   4-Amino-5-hydroxymethyl-2-methylpyrimidine + ATP -> 4-Amino-2-methyl-5-phosphomethylpyrimidine + ADP + H+  (cytosol)
   Genes: WP_091969917.1 or WP_091970282.1 or WP_091974394.1

103. Isochorismate synthase, EC 5.4.4.2
   Chorismate <-> Isochorismate  (cytosol)

104. Isochorismatase, EC 3.3.2.1
   H2O + Isochorismate -> 2,3-Dihydro-2,3-dihydroxybenzoate + Pyruvate  (cytosol)

105. 2,3-dihydro-2,3-dihydroxybenzoate dehydrogenase, EC 1.3.1.28
   2,3-Dihydro-2,3-dihydroxybenzoate + NAD+ <-> 2,3-Dihydroxybenzoate + H+ + NADH  (cytosol)
   Genes: WP_091969783.1

106. 2,3-dihydroxybenzoate adenylate synthase, EC 2.7.7.58
   2,3-Dihydroxybenzoate + ATP + H+ -> (2,3-Dihydroxybenzoyl)adenylate + Diphosphate  (cytosol)

107. Enterochelin synthase
   3 (2,3-Dihydroxybenzoyl)adenylate + 3 L-seryl-AMP -> 6 AMP + Enterochelin + 9 H+  (cytosol)

108. Lipoyl(octanoyl) transferase
   H+ + Octanoyl-ACP (n-C8:0ACP) -> Acyl carrier protein + Octanoate (protein bound)  (cytosol)
   Genes: WP_091970553.1

109. Lipoate synthase
   [4Fe-4S] iron-sulfur cluster + 2 S-Adenosyl-L-methionine + H+ + NAD+ + Octanoate (protein bound) -> [2Fe-2S] iron-sulfur cluster + 2 5'-Deoxyadenosine + 2 Fe2+ + Lipoate (protein bound) + 2 L-Methionine + NADH  (cytosol)
   Genes: WP_091974091.1

110. Biotin synthase
   [2Fe-2S] iron-sulfur cluster + S-Adenosyl-L-methionine + Dethiobiotin -> [2Fe-1S] desulfurated iron-sulfur cluster + Biotin + 5'-Deoxyadenosine + H+ + L-Methionine  (cytosol)
   Genes: WP_091969502.1

111. SUF [2Fe-2S] regeneration
   [2Fe-1S] desulfurated iron-sulfur cluster + ATP + H2O + SufBCD scaffold complex + SufSE with bound sulfur -> ADP + 5 H+ + Phosphate + SufBCD with bound [2Fe-2S] cluster + SufSE sulfur acceptor complex  (cytosol)
   Genes: WP_091972441.1 and WP_091974975.1 and WP_091974976.1 and WP_091974980.1 and WP_091975317.1

112. SUF [2Fe-2S] Synthesis II
   ATP + FADH2 + 2 Fe2+ + H2O + SufBCD with bound [2Fe-2S] cluster + 2 SufSE with bound sulfur -> ADP + FAD + 7 H+ + Phosphate + SufBCD with two bound [2Fe-2S] clusters + 2 SufSE sulfur acceptor complex  (cytosol)

113. SUF [4Fe-4S] Reduction
   FADH2 + 2 H+ + SufBCD with two bound [2Fe-2S] clusters -> FAD + SufBCD with bound [4Fe-4S] cluster  (cytosol)
   Genes: WP_091974975.1 and WP_091974976.1 and WP_091974980.1

114. SUF [4Fe-4S] Transfer
   4 H+ + SufBCD with bound [4Fe-4S] cluster -> [4Fe-4S] iron-sulfur cluster + SufBCD scaffold complex  (cytosol)
   Genes: WP_091973621.1 and WP_091974975.1 and WP_091974976.1 and WP_091974980.1

115. SUF Cysteine desulfuration
   L-Cysteine + SufSE sulfur acceptor complex -> L-Alanine + SufSE with bound sulfur  (cytosol)
   Genes: WP_091972441.1 and WP_091975317.1

116. SUF [2Fe-2S] Transfer
   4 H+ + SufBCD with bound [2Fe-2S] cluster -> [2Fe-2S] iron-sulfur cluster + SufBCD scaffold complex  (cytosol)
   Genes: WP_091973621.1 and WP_091974975.1 and WP_091974976.1 and WP_091974980.1

117. 3-methyl-2-oxobutanoate hydroxymethyltransferase, EC 2.1.2.11
   3-Methyl-2-oxobutanoate + H2O + 5,10-Methylenetetrahydrofolate -> 2-Dehydropantoate + 5,6,7,8-Tetrahydrofolate  (cytosol)
   Genes: WP_091969178.1

118. 2-dehydropantoate 2-reductase, EC 1.1.1.169
   2-Dehydropantoate + H+ + NADPH -> NADP+ + (R)-Pantoate  (cytosol)
   Genes: WP_091969750.1 or WP_091971309.1

119. Pantothenate synthase, EC 6.3.2.1
   Beta-Alanine + ATP + (R)-Pantoate -> AMP + H+ + (R)-Pantothenate + Diphosphate  (cytosol)
   Genes: WP_091968955.1

120. Pantothenate kinase, EC 2.7.1.33
   ATP + (R)-Pantothenate -> D-4'-Phosphopantothenate + ADP + H+  (cytosol)
   Genes: WP_091970131.1

121. Phosphopantothenate-cysteine ligase, EC 6.3.2.5
   D-4'-Phosphopantothenate + CTP + L-Cysteine -> N-((R)-4-Phosphopantothenoyl)-L-cysteine + CMP + H+ + Diphosphate  (cytosol)
   Genes: WP_091971190.1

122. Phosphopantothenoylcysteine decarboxylase, EC 4.1.1.36
   N-((R)-4-Phosphopantothenoyl)-L-cysteine + H+ -> CO2 + Pantetheine 4'-phosphate  (cytosol)
   Genes: WP_091971190.1

123. Pantetheine-phosphate adenylyltransferase, EC 2.7.7.3
   ATP + H+ + Pantetheine 4'-phosphate -> Dephospho-CoA + Diphosphate  (cytosol)
   Genes: WP_091973775.1

124. Dephospho-CoA kinase, EC 2.7.1.24
   ATP + Dephospho-CoA -> ADP + CoA + H+  (cytosol)
   Genes: WP_091971492.1

125. NAD diphosphatase, EC 3.6.1.9
   H2O + NAD+ -> AMP + 2 H+ + NMN  (cytosol)
   Genes: WP_091967808.1 or WP_091970331.1

126. Nicotinamide-nucleotide adenylyltransferase, EC 2.7.7.18
   ATP + H+ + NMN -> NAD+ + Diphosphate  (cytosol)
   Genes: WP_091968407.1

127. NAD kinase, EC 2.7.1.23
   ATP + NAD+ -> ADP + H+ + NADP+  (cytosol)
   Genes: WP_091971057.1

128. Nmn hydrolysis, EC 3.1.3.5
   H2O + NMN -> Phosphate + N Ribosylnicotinamide C11H15N2O5  (extracellular space)
   Genes: WP_091968495.1

129. Nicotinamidase, EC 3.5.1.19
   H2O + Nicotinamide -> Nicotinate + Ammonium  (cytosol)
   Genes: WP_091969646.1 or WP_091975382.1

130. Nicotinic acid mononucleotide pyrophosphorylase, EC 6.3.4.21
   ATP + H2O + Nicotinate + 5-Phospho-alpha-D-ribose 1-diphosphate -> ADP + Nicotinate D-ribonucleotide + Phosphate + Diphosphate  (cytosol)
   Genes: WP_091973795.1

131. (L-seryl)adenylate synthase
   ATP + H+ + L-Serine <-> Diphosphate + L-seryl-AMP  (cytosol)
   Genes: WP_091975006.1

132. Tyrosine lyase, EC 4.1.99.19
   S-Adenosyl-L-methionine + NADPH + L-Tyrosine -> P-Cresol + 5'-Deoxyadenosine + Dehydroglycine + H+ + L-Methionine + NADP+  (cytosol)
   Genes: WP_091974347.1

133. Pyridoxine 5'-phosphate oxidase, EC 1.4.3.5
   O2 + Pyridoxine 5'-phosphate -> Hydrogen peroxide + Pyridoxal 5'-phosphate  (cytosol)
   Genes: WP_091974991.1

134. Pyridoxine 5-phosphate phosphatase, EC 3.1.3.74
   H2O + Pyridoxine 5'-phosphate -> Phosphate + Pyridoxine  (cytosol)
   Genes: WP_091970282.1

135. Pyridoxine kinase, EC 2.7.1.35
   ATP + Pyridoxine -> ADP + H+ + Pyridoxine 5'-phosphate  (cytosol)
   Genes: WP_091970282.1

Subsystem: Cofactor and Prosthetic Group Biosynthesis